One subsystem of EMBL GEMs Mycobacterium vaccae 95051, a genome-scale metabolic model of Mycobacterium vaccae 95051: 9 reactions and 13 genes.
The model file names no subsystems; reactions are grouped by the subsystem or pathway that their identifiers have in BiGG, VMH, KEGG or MetaCyc, so a group may be only a fragment of its pathway.

- Allantoin + H2O → Allantoate + H+ in the cytosol. Allantoinase (EC 3.5.2.5), encoded by WP_003930115.1 or WP_003932351.1 or WP_003932526.1 or WP_003932808.1 or WP_003933783.1.
- Cyanate + 3 H+ + Bicarbonate → 2 CO2 + Ammonium in the cytosol. Cyanate aminohydrolase (EC 4.2.1.104), encoded by WP_051015317.1.
- CO2 + 5,10-Methylenetetrahydrofolate + NADH + Ammonium → Glycine + NAD+ + 5,6,7,8-Tetrahydrofolate in the cytosol. GLYCL 2 (EC 2.1.2.10), encoded by WP_003929170.1.
- CO2 + H2O ⇌ Carbonic acid in the cytosol. Carboxylic acid dissociation, encoded by WP_003930668.1.
- NADH + 2 Nitric oxide + 2 O2 → H+ + NAD+ + 2 Nitrate in the cytosol. Nitric oxide dioxygenase (EC 1.14.12.17), encoded by WP_003929292.1.
- 2 H+ + Nitrate + 2 Reduced ferredoxin → H2O + Nitrite + 2 Oxidized ferredoxin in the cytosol. Ferredoxin-nitrate reductase (EC 1.7.7.2), encoded by WP_003933152.1.
- 4 H+ + 3 NADH + Nitrite → H2O + 3 NAD+ + Ammonium hydroxide in the cytosol. Nitrite reductase (NADH), encoded by WP_003928518.1 and WP_003933906.1 and WP_003933907.1.
- 4 H+ + 3 NADPH + Nitrite → H2O + 3 NADP+ + Ammonium hydroxide in the cytosol. Nitrite reductase (NADPH) (EC 1.7.1.4), encoded by WP_003928518.1 and WP_003933906.1 and WP_003933907.1.
- 2 H+ + H2O + (-)-Ureidoglycolate → CO2 + Glyoxylate + 2 Ammonium in the cytosol. Ureidoglycolate hydrolase (EC 3.5.3.19), no gene assigned.

Subsystem: Nitrogen metabolism